DTTP biosynthesis in Legionella wadsworthii

Class: Pyrimidine metabolism. Proteins placed by automatic annotation (unreviewed entries).

Member: thymidylate synthase (EC 2.1.1.45). Genes: thyA (NCTC11532_00122, A0A378LV36)
  dUMP + (6R)-5,10-methylene-5,6,7,8-tetrahydrofolate = 7,8-dihydrofolate + dTMP [RHEA:12104]
